A KEGG organism pathway
Organism: Marinomonas rhizomae (Prokaryotes > Bacteria > other Gammaproteobacteria > Marinomonas)
Genes are placed on KEGG's reference pathway by orthology. The organism may not use every step.
Only part of this genome's gene assignments is listed here.

Reaction sequence 1 (genes listed for only part of it)
Step 1: D-Ribulose 5-phosphate <=> D-Arabinose 5-phosphate. Reaction R01530.
Step 2: D-Arabinose 5-phosphate => 3-Deoxy-D-manno-octulosonate 8-phosphate. 3-Deoxy-D-manno-octulosonate 8-phosphate + Orthophosphate <=> Phosphoenolpyruvate + D-Arabinose 5-phosphate + H2O (R03254, EC 2.5.1.55). Catalysed by 2-dehydro-3-deoxyphosphooctonate aldolase (KDO 8-P synthase): kdsA (KDW99_04905).
Step 3: 3-Deoxy-D-manno-octulosonate 8-phosphate => 3-Deoxy-D-manno-octulosonate. Reaction R03350.
Step 4: 3-Deoxy-D-manno-octulosonate => CMP-3-deoxy-D-manno-octulosonate. CTP + 3-Deoxy-D-manno-octulosonate <=> Diphosphate + CMP-3-deoxy-D-manno-octulosonate (R03351, EC 2.7.7.38). Catalysed by 3-deoxy-manno-octulosonate cytidylyltransferase (CMP-KDO synthetase): kdsB (KDW99_04915).

Reaction sequence 2
Step 1: UDP-N-acetyl-alpha-D-glucosamine <=> UDP-N-acetyl-D-mannosamine (R00420, EC 5.1.3.14). Catalysed by UDP-N-acetylglucosamine 2-epimerase (non-hydrolysing): wecB (KDW99_03175).
Step 2: UDP-N-acetyl-D-mannosamine => UDP-N-acetyl-D-mannosaminouronate. UDP-N-acetyl-D-mannosamine + 2 NAD+ + H2O <=> UDP-N-acetyl-D-mannosaminouronate + 2 NADH + 2 H+ (R03317, EC 1.1.1.336). Catalysed by UDP-N-acetyl-D-mannosaminuronic acid dehydrogenase: wecC (KDW99_03180).

Reaction sequence 3 (genes listed for only part of it)
Step 1: Sedoheptulose 7-phosphate <=> D-glycero-beta-D-manno-Heptose 7-phosphate (R05645, EC 5.3.1.28). Catalysed by D-sedoheptulose 7-phosphate isomerase: KDW99_11015.
Step 2: D-glycero-beta-D-manno-Heptose 7-phosphate => D-glycero-beta-D-manno-Heptose 1,7-bisphosphate. ATP + D-glycero-beta-D-manno-Heptose 7-phosphate <=> ADP + D-glycero-beta-D-manno-Heptose 1,7-bisphosphate (R05646, EC 2.7.1.167). Catalysed by D-beta-D-heptose 7-phosphate kinase / D-beta-D-heptose 1-phosphate adenosyltransferase: hldE (KDW99_15740).
Step 3: D-glycero-beta-D-manno-Heptose 1,7-bisphosphate => D-glycero-beta-D-manno-Heptose 1-phosphate. D-glycero-beta-D-manno-Heptose 1,7-bisphosphate + H2O <=> D-glycero-beta-D-manno-Heptose 1-phosphate + Orthophosphate (R05647, EC 3.1.3.82). Catalysed by D-glycero-D-manno-heptose 1,7-bisphosphate phosphatase: gmhB (KDW99_00085).
Step 4: D-glycero-beta-D-manno-Heptose 1-phosphate => ADP-D-glycero-beta-D-manno-heptose. ATP + D-glycero-beta-D-manno-Heptose 1-phosphate <=> Diphosphate + ADP-D-glycero-beta-D-manno-heptose (R05644, EC 2.7.7.70). Catalysed by D-beta-D-heptose 7-phosphate kinase / D-beta-D-heptose 1-phosphate adenosyltransferase: hldE.
Step 5: ADP-D-glycero-beta-D-manno-heptose => ADP-L-glycero-beta-D-manno-heptose. Reaction R05176.

Reaction sequence 4 (genes listed for only part of it)
Step 1: Sedoheptulose 7-phosphate <=> D-glycero-alpha-D-manno-Heptose 7-phosphate (R09769, EC 5.3.1.28). Catalysed by D-sedoheptulose 7-phosphate isomerase: KDW99_11015.
Step 2: D-glycero-alpha-D-manno-Heptose 7-phosphate => D-glycero-alpha-D-manno-Heptose 1,7-bisphosphate. Reaction R09770.
Step 3: D-glycero-alpha-D-manno-Heptose 1,7-bisphosphate => D-glycero-alpha-D-manno-Heptose 1-phosphate. D-glycero-alpha-D-manno-Heptose 1,7-bisphosphate + H2O <=> D-glycero-alpha-D-manno-Heptose 1-phosphate + Orthophosphate (R09771, EC 3.1.3.83). Catalysed by D-glycero-D-manno-heptose 1,7-bisphosphate phosphatase: gmhB.
Step 4: D-glycero-alpha-D-manno-Heptose 1-phosphate => GDP-D-glycero-alpha-D-manno-heptose. Reaction R09772.

Reaction sequence 5 (genes listed for only part of it)
Step 1: UDP-N-acetyl-alpha-D-glucosamine => UDP-N-acetyl-2-amino-2-deoxy-D-glucuronate. UDP-N-acetyl-alpha-D-glucosamine + 2 NAD+ + H2O <=> UDP-N-acetyl-2-amino-2-deoxy-D-glucuronate + 2 NADH + 2 H+ (R00421, EC 1.1.1.136). Catalysed by UDP-N-acetyl-D-glucosamine/UDP-N-acetyl-D-galactosamine dehydrogenase: tviB (KDW99_03185).
Step 2: UDP-N-acetyl-2-amino-2-deoxy-D-glucuronate <=> UDP-N-acetyl-D-galactosaminuronic acid. Reaction R08706.
Step 3: From the substrate of step 1: UDP-N-acetyl-alpha-D-glucosamine => UDP-N-acetyl-D-galactosamine. Reaction R00418.
Step 4: UDP-N-acetyl-D-galactosamine => UDP-N-acetyl-D-galactosaminuronic acid. UDP-N-acetyl-D-galactosamine + 2 NAD+ + H2O <=> UDP-N-acetyl-D-galactosaminuronic acid + 2 NADH + 2 H+ (R06894, EC 1.1.1.-). Catalysed by UDP-N-acetyl-D-glucosamine/UDP-N-acetyl-D-galactosamine dehydrogenase: tviB.

Further reactions
UDP-N-acetyl-alpha-D-glucosamine => UDP-2-acetamido-2,6-dideoxy-beta-L-arabino-hexos-4-ulose. UDP-N-acetyl-alpha-D-glucosamine <=> UDP-2-acetamido-2,6-dideoxy-beta-L-arabino-hexos-4-ulose + H2O (R09697, EC 4.2.1.115). Catalysed by UDP-N-acetylglucosamine 4,6-dehydratase: pseB (KDW99_16100).
Pseudaminic acid => CMP-pseudaminic acid. Pseudaminic acid + CTP <=> CMP-pseudaminic acid + Diphosphate (R09843, EC 2.7.7.81). Catalysed by pseudaminic acid cytidylyltransferase: pseF (KDW99_16110).
D-Mannose 1-phosphate <=> GDP-mannose. GTP + D-Mannose 1-phosphate <=> Diphosphate + GDP-mannose (R00885, EC 2.7.7.13). Catalysed by mannose-1-phosphate guanylyltransferase: KDW99_03265.
D-Glucose 1-phosphate <=> UDP-glucose. UTP + D-Glucose 1-phosphate <=> Diphosphate + UDP-glucose (R00289, EC 2.7.7.9). Catalysed by UTP--glucose-1-phosphate uridylyltransferase: galU (KDW99_15950).
N-Acetyl-alpha-D-glucosamine 1-phosphate => UDP-N-acetyl-alpha-D-glucosamine. UTP + N-Acetyl-alpha-D-glucosamine 1-phosphate <=> Diphosphate + UDP-N-acetyl-alpha-D-glucosamine (R00416, EC 2.7.7.23). Catalysed by bifunctional UDP-N-acetylglucosamine pyrophosphorylase / glucosamine-1-phosphate N-acetyltransferase: glmU (KDW99_03155).

This pathway is O-Antigen nucleotide sugar biosynthesis - Marinomonas rhizomae.
KEGG pathway mrhi00541
Class: Metabolism > Glycan biosynthesis and metabolism

Modules complete in this genome
CMP-KDO biosynthesis, ribulose-5P => CMP-KDO (M00063)
UDP-ManNAcA biosynthesis, UDP-GlcNAc => UDP-ManNAcA (M01014)
